DNA replication in Nitrosomonas mobilis

Class: Genetic information processing. Proteins placed by automatic annotation (unreviewed entries).

Member: ribonucleoside-diphosphate reductase (EC 1.17.4.1). Genes: nrdA (NSMM_400178, A0A1G5SFR1), nrdB (NSMM_400179, A0A1G5SGM7)
  a 2'-deoxyribonucleoside 5'-diphosphate + [thioredoxin]-disulfide + H2O = a ribonucleoside 5'-diphosphate + [thioredoxin]-dithiol [RHEA:23252]
